Organism: [Torrubiella] hemipterigena. Proteins placed by automatic annotation (unreviewed entries).

Member: phosphatidylethanolamine N-methyltransferase (EC 2.1.1.17). Genes: VHEMI03624 (A0A0A1TBI6)
  a 1,2-diacyl-sn-glycero-3-phosphoethanolamine + S-adenosyl-L-methionine = a 1,2-diacyl-sn-glycero-3-phospho-N-methylethanolamine + S-adenosyl-L-homocysteine + H(+) [RHEA:11164]
Member: phosphatidyl-N-methylethanolamine N-methyltransferase (EC 2.1.1.71). Genes: VHEMI06843 (A0A0A1T1Q1)
  a 1,2-diacyl-sn-glycero-3-phospho-N-methylethanolamine + S-adenosyl-L-methionine = a 1,2-diacyl-sn-glycero-3-phospho-N,N-dimethylethanolamine + S-adenosyl-L-homocysteine + H(+) [RHEA:32735]
  a 1,2-diacyl-sn-glycero-3-phospho-N,N-dimethylethanolamine + S-adenosyl-L-methionine = a 1,2-diacyl-sn-glycero-3-phosphocholine + S-adenosyl-L-homocysteine + H(+) [RHEA:32739]

Pathway: phosphatidylcholine biosynthesis (phospholipid metabolism) in [Torrubiella] hemipterigena.
